L-tryptophan degradation via kynurenine pathway in Halomonas beimenensis

Class: Amino-acid degradation. Proteins placed by automatic annotation (unreviewed entries).

Sub-pathway: L-kynurenine from L-tryptophan
Step 1 of 2: tryptophan 2,3-dioxygenase (EC 1.13.11.11). Genes: kynA (BEI_0473, A0A291P3L5)
  L-tryptophan + O2 = N-formyl-L-kynurenine [RHEA:24536]
